IMP biosynthesis via de novo pathway in Corynebacterium pseudopelargi

Class: Purine metabolism. Proteins placed by automatic annotation (unreviewed entries).

Sub-pathway: IMP from 5-formamido-1-(5-phospho-D-ribosyl)imidazole-4-carboxamide
Step 1 of 1: IMP cyclohydrolase (EC 3.5.4.10); phosphoribosylaminoimidazolecarboxamide formyltransferase (EC 2.1.2.3). Genes: purH (CPPEL_07875, A0A3G6IVT1)
  IMP + H2O = 5-formamido-1-(5-phospho-D-ribosyl)imidazole-4-carboxamide [RHEA:18445]
  (6R)-10-formyltetrahydrofolate + 5-amino-1-(5-phospho-beta-D-ribosyl)imidazole-4-carboxamide = 5-formamido-1-(5-phospho-D-ribosyl)imidazole-4-carboxamide + (6S)-5,6,7,8-tetrahydrofolate [RHEA:22192]

Sub-pathway: N(1)-(5-phospho-D-ribosyl)glycinamide from 5-phospho-alpha-D-ribose 1-diphosphate
Step 1 of 2: amidophosphoribosyltransferase (EC 2.4.2.14). Genes: purF (CPPEL_02010, A0A3G6IV84)
  5-phospho-beta-D-ribosylamine + L-glutamate + diphosphate = 5-phospho-alpha-D-ribose 1-diphosphate + L-glutamine + H2O [RHEA:14905]
Step 2 of 2: phosphoribosylamine--glycine ligase (EC 6.3.4.13). Genes: purD (CPPEL_01870, A0A3G6IWP4)
  5-phospho-beta-D-ribosylamine + glycine + ATP = N(1)-(5-phospho-beta-D-ribosyl)glycinamide + ADP + phosphate + H(+) [RHEA:17453]

Sub-pathway: N(2)-formyl-N(1)-(5-phospho-D-ribosyl)glycinamide from N(1)-(5-phospho-D-ribosyl)glycinamide (10-formyl THF route)
Step 1 of 1: phosphoribosylglycinamide formyltransferase 1 (EC 2.1.2.2). Genes: purN (CPPEL_07880, A0A3G6J0L8)
  N(1)-(5-phospho-beta-D-ribosyl)glycinamide + (6R)-10-formyltetrahydrofolate = N(2)-formyl-N(1)-(5-phospho-beta-D-ribosyl)glycinamide + (6S)-5,6,7,8-tetrahydrofolate + H(+) [RHEA:15053]

Sub-pathway: 5-amino-1-(5-phospho-D-ribosyl)imidazole from N(2)-formyl-N(1)-(5-phospho-D-ribosyl)glycinamide
Step 1 of 2: phosphoribosylformylglycinamidine synthase (EC 6.3.5.3). Genes: purL (CPPEL_01965, A0A3G6ISE6), purS (CPPEL_01955, A0A3G6ISQ7)
  N(2)-formyl-N(1)-(5-phospho-beta-D-ribosyl)glycinamide + L-glutamine + ATP + H2O = 2-formamido-N(1)-(5-O-phospho-beta-D-ribosyl)acetamidine + L-glutamate + ADP + phosphate + H(+) [RHEA:17129]
Step 1 of 2: phosphoribosylformylglycinamidine synthase (EC 6.3.5.3); glutaminase (EC 3.5.1.2). Genes: purQ (CPPEL_01960, A0A3G6IV71)
  N(2)-formyl-N(1)-(5-phospho-beta-D-ribosyl)glycinamide + L-glutamine + ATP + H2O = 2-formamido-N(1)-(5-O-phospho-beta-D-ribosyl)acetamidine + L-glutamate + ADP + phosphate + H(+) [RHEA:17129]
  L-glutamine + H2O = L-glutamate + NH4(+) [RHEA:15889]
Step 2 of 2: phosphoribosylformylglycinamidine cyclo-ligase (EC 6.3.3.1). Genes: purM (CPPEL_02015, A0A3G6ISF6)
  2-formamido-N(1)-(5-O-phospho-beta-D-ribosyl)acetamidine + ATP = 5-amino-1-(5-phospho-beta-D-ribosyl)imidazole + ADP + phosphate + H(+) [RHEA:23032]

Sub-pathway: 5-amino-1-(5-phospho-D-ribosyl)imidazole-4-carboxylate from 5-amino-1-(5-phospho-D-ribosyl)imidazole (N5-CAIR route)
Step 1 of 2: 5-(carboxyamino)imidazole ribonucleotide synthase (EC 6.3.4.18). Genes: purK (CPPEL_08700, A0A3G6IWA3)
  5-amino-1-(5-phospho-beta-D-ribosyl)imidazole + hydrogencarbonate + ATP = 5-carboxyamino-1-(5-phospho-D-ribosyl)imidazole + ADP + phosphate + 2 H(+) [RHEA:19317]
Step 2 of 2: 5-(carboxyamino)imidazole ribonucleotide mutase (EC 5.4.99.18). Genes: purE (CPPEL_08695, A0A3G6IVX7)
  5-carboxyamino-1-(5-phospho-D-ribosyl)imidazole + H(+) = 5-amino-1-(5-phospho-D-ribosyl)imidazole-4-carboxylate [RHEA:13193]

Sub-pathway: 5-amino-1-(5-phospho-D-ribosyl)imidazole-4-carboxamide from 5-amino-1-(5-phospho-D-ribosyl)imidazole-4-carboxylate
Step 1 of 2: phosphoribosylaminoimidazolesuccinocarboxamide synthase (EC 6.3.2.6). Genes: purC (CPPEL_01940, A0A3G6IX50)
  5-amino-1-(5-phospho-D-ribosyl)imidazole-4-carboxylate + L-aspartate + ATP = (2S)-2-[5-amino-1-(5-phospho-beta-D-ribosyl)imidazole-4-carboxamido]succinate + ADP + phosphate + 2 H(+) [RHEA:22628]
Step 2 of 2: adenylosuccinate lyase (EC 4.3.2.2). Genes: purB (CPPEL_01935, A0A3G6ISI5)
  (2S)-2-[5-amino-1-(5-phospho-beta-D-ribosyl)imidazole-4-carboxamido]succinate = 5-amino-1-(5-phospho-beta-D-ribosyl)imidazole-4-carboxamide + fumarate [RHEA:23920]
  N(6)-(1,2-dicarboxyethyl)-AMP = fumarate + AMP [RHEA:16853]
